Organism: Syntrophothermus lipocalidus DSM 12680. Proteins placed by automatic annotation (unreviewed entries).

Member. Genes: Slip_0500 (D7CKP9), Slip_0882 (D7CLS7)
  butanoate + acetyl-CoA = butanoyl-CoA + acetate [RHEA:30071]
Other members. Genes: Slip_0503 (D7CKQ2), Slip_1415 (D7CN93)

Pathway: butanoate metabolism (lipid metabolism) in Syntrophothermus lipocalidus DSM 12680.
